A KEGG organism pathway
Organism: Trametes versicolor (Eukaryotes > Fungi > Basidiomycetes > Agaricomycetes)
Genes are placed on KEGG's reference pathway by orthology. The organism may not use every step.
Only part of this genome's gene assignments is listed here.

Genes
TRAVEDRAFT_67806: dynactin [K04648]
TRAVEDRAFT_116814: alpha1 tubulin [K07374]
TRAVEDRAFT_69843: alpha2 tubulin [K07374]
TRAVEDRAFT_24301: beta-tubulin 1 tubb1 [K07375]
TRAVEDRAFT_59312: beta-tubulin 2 [K07375]
TRAVEDRAFT_18717: actin 1 [K10355]
TRAVEDRAFT_108538: myosin class I heavy chain [K10356]
TRAVEDRAFT_71028: uncharacterized protein [K10357]
TRAVEDRAFT_121593: F-actin capping protein alpha subunit [K10364]
TRAVEDRAFT_126825: F-actin capping protein beta subunit [K10365]
TRAVEDRAFT_64071: gamma tubulin [K10389]
TRAVEDRAFT_27730: kinesin heavy chain [K10396; EC 5.6.1.3]
TRAVEDRAFT_164370: kinesin-domain-containing protein [K10398]
TRAVEDRAFT_163542: kinesin-domain-containing protein [K10401]
TRAVEDRAFT_62320: kinesin-domain-containing protein [K10402]
TRAVEDRAFT_167907: kinesin-domain-containing protein [K10405; EC 5.6.1.4]
TRAVEDRAFT_149150: dynein intermediate chain [K10415]
TRAVEDRAFT_163020: DLIC-domain-containing protein [K10416]
TRAVEDRAFT_29343: dynein light chain [K10418]
TRAVEDRAFT_59789: uncharacterized protein [K10419]
TRAVEDRAFT_71483: dynactin p62 [K10426]
TRAVEDRAFT_132096: dynactin subunit P25 [K10427]
TRAVEDRAFT_31126: trimeric LpxA-like protein [K10428]
TRAVEDRAFT_122881: kinesin-domain-containing protein [K11498]
TRAVEDRAFT_67883: EF-hand protein [K12757]
TRAVEDRAFT_36289: HOOK-domain-containing protein [K16536]
TRAVEDRAFT_25778: actin-like protein [K16575]
TRAVEDRAFT_38088: actin-domain-containing protein [K16576]
TRAVEDRAFT_37525: uncharacterized protein [K17945]

The pathway described above: Motor proteins - Trametes versicolor
KEGG pathway tvs04814
Class: Cellular Processes > Cell motility
